Pentose phosphate pathway in Desulfoglaeba alkanexedens ALDC

Genome GCF_005377625.1 (Thermodesulfobacteriota); 4 of 8 orthologous groups present.

- Rpe, Ribulose-5-phosphate 3-epimerase (COG0036; EC 5.1.3.1): FDQ92_RS08820 (WP_137424270.1, 223 aa)
  D-ribulose 5-phosphate = D-xylulose 5-phosphate
- RpiB, Ribose 5-phosphate isomerase B (COG0698; EC 5.3.1.6): FDQ92_RS10850 (WP_137424904.1, 149 aa)
  aldehydo-D-ribose 5-phosphate = D-ribulose 5-phosphate
- TktA, Transketolase (COG0021; EC 2.2.1.1): FDQ92_RS13680 (WP_137425408.1, 653 aa)
  D-sedoheptulose 7-phosphate + D-glyceraldehyde 3-phosphate = aldehydo-D-ribose 5-phosphate + D-xylulose 5-phosphate
- TalB, Transaldolase (COG0176; EC 2.2.1.2): FDQ92_RS00980 (WP_137422864.1, 219 aa)
  D-sedoheptulose 7-phosphate + D-glyceraldehyde 3-phosphate = D-erythrose 4-phosphate + beta-D-fructose 6-phosphate
Not found in this genome: Zwf (COG0364), Pgl (COG0363), Gnd (COG0362), RpiA (COG0120)
